# Pag.A15G000879.4.v3.1
Organism: Populus alba x Populus glandulosa

Receptors in cell-cell communication lists:
Pag.B01G001412.7.v3.1: listed by PlantPhoneDB; from orthologs